EMBL GEMs Aeromonas salmonicida subsp salmonicida A449: genome-scale metabolic model of Aeromonas salmonicida subsp salmonicida A449
Built automatically with CarveMe from the RefSeq genome (Machado et al. 2018, PMID 30192979).

The model has 2229 reactions, 1462 metabolites and 1077 genes. Metabolites by compartment: cytosol 863, periplasm 327, extracellular space 272.
The model file names no subsystems; reactions are grouped by the subsystem or pathway that their identifiers have in BiGG, VMH, KEGG or MetaCyc, so a group may be only a fragment of its pathway.

Subsystems (reactions, genes):
- Exchange and demand reactions: 269, 0
- Transport, Outer Membrane Porin: 213, 10
- Transport, Inner Membrane: 208, 136
- Cofactor and Prosthetic Group Biosynthesis: 164, 161
- Glycerophospholipid metabolism: 151, 25
- Nucleotide Salvage Pathway: 129, 71
- Cell Envelope Biosynthesis: 114, 52
- Alternate Carbon Metabolism: 97, 91
- Transport: 88, 92
- Inorganic Ion Transport and Metabolism: 58, 58
- Membrane Lipid Metabolism: 57, 34
- Transport, extracellular: 51, 45
- Lipopolysaccharide Biosynthesis / Recycling: 51, 41
- Oxidative Phosphorylation: 44, 62
- Transport, Outer Membrane: 43, 17
- Arginine and proline metabolism: 32, 29
- Murein Recycling: 31, 30
- Purine and Pyrimidine Biosynthesis: 25, 28
- Tyrosine, Tryptophan, and Phenylalanine Metabolism: 23, 22
- Methionine Metabolism: 22, 18
- Glycolysis / Gluconeogenesis: 20, 30
- Valine, leucine, and isoleucine metabolism: 19, 19
- Reactions with no subsystem: 18, 15
- Histidine metabolism: 15, 15
- Threonine and Lysine Metabolism: 15, 23
- Nitrogen metabolism: 14, 16
- Cysteine Metabolism: 14, 23
- PHAs Metabolism: 14, 1
- Pyruvate metabolism: 12, 18
- Citric Acid Cycle: 12, 18
- Glycine and Serine Metabolism: 12, 18
- Murein Biosynthesis: 11, 9
- Alanine and Aspartate Metabolism: 10, 12
- Folate Metabolism: 9, 10
- Pentose phosphate pathway: 9, 8
- Lysine metabolism: 8, 5
- Carbohydrates and related molecules: 7, 4
- Methylglyoxal Metabolism: 7, 8
- Fatty Acid Metabolism: 7, 5
- Anaplerotic Reactions: 7, 10
- Glutamate metabolism: 6, 10
- Aromatic Compounds Degradation, B Ketoadipate pathway: 5, 2
- NAD Metabolism: 5, 2
- Nucleotides and nucleic acids: 4, 1
- Vitamins and Cofactor Biosynthesis: 4, 3
- Putative Transporters: 4, 3
- Amino acids and related molecules: 4, 3
- Fatty Acid Degradation: 3, 3
- Amino Acid Metabolism: 3, 3
- Sulfur metabolism: 3, 1
- Fatty acid activation: 3, 3
- Glycine, serine, alanine, and threonine metabolism: 3, 3
- Galactose metabolism: 2, 1
- Lipids: 2, 1
- Propanoate metabolism: 2, 3
- Butanoate metabolism: 2, 3
- Glycerolipid metabolism: 2, 2
- ATP-driven transport: 2, 9
- Starch and sucrose metabolism: 2, 2
- Nucleotides: 2, 1
- Riboflavin metabolism: 2, 2
- Wood Ljungadhl Pathway: 2, 1
- Phosphate and sulfur: 2, 1
- Energy Metabolism: 2, 2
- Central Metabolism: 2, 3
- Glucan Metabolism: 2, 1
- Oxidoreduction of electron transfer metabolites: 2, 14
- Biomass and maintenance functions: 2, 4
- Respiration: 2, 2
- Xylan Metabolism: 2, 1
- Carbohydrate Metabolism: 1, 1
- Coenzymes and prosthetic groups: 1, 0
- Purine metabolism (De novo): 1, 2
- IMP Biosynthesis: 1, 3
- 1 2 Propanediol Catabolism: 1, 0
- ARG transport: 1, 1
- Glycine, serine and threonine metabolism: 1, 1
- Alternate Carbon and Nitrogen source, Amines and Polyamines Metabolism: 1, 1
- Cellulose Metabolism: 1, 1
- Other Amino Acid Metabolism: 1, 2
- Other function: 1, 1
- UTP/CTP de novo Synthesis: 1, 0
- Tetrahydrobiopterin: 1, 0
- Valine, leucine and isoleucine degradation: 1, 0
- Iron uptake and metabolism: 1, 3
- Membrane bioenergetics: 1, 1
- Glyoxylate and dicarboxylate metabolism: 1, 1
- Glyoxylate Metabolism: 1, 1
- Calvin cycle/Pentose phosphate pathway: 1, 1
- Glutathione metabolism: 1, 2
- Citrate cycle (TCA cycle): 1, 1
- Respiratory chain: 1, 1
- Laminarine Metabolism: 1, 1
- Inositol phosphate metabolism: 1, 0
- Inositol Metabolism: 1, 1
- Other: 1, 0
- Pyrimidine metabolism: 1, 1
- Nitrite metabolism: 1, 1
- Aromatic Acid Breakdown: 1, 4
- Homogentisate Pathway: 1, 1
- PEP-dependent transporter: 1, 5
- Alanine, aspartate and glutamate metabolism: 1, 0
- FUM transport: 1, 2
- Cofactor and Prosthetic Group Metabolism: 1, 5
- Tryptophan metabolism: 1, 3
- Aminosugar metabolism: 1, 1

Biomass reaction Biomass reaction: 0.000215957 10-Formyltetrahydrofolate + 0.497466 L-Alanine + 0.000215957 S-Adenosyl-L-methionine + 0.286451 L-Arginine + 0.233442 L-Asparagine + 0.233442 L-Aspartate + 52.4155 ATP + 0.00504062 Calcium + 0.00504062 Chloride + 0.000557809 Coenzyme A + 9.68419e-05 Co2+ + 0.129292 CTP + 0.000686609 Cu2+ + 0.0886878 L-Cysteine + 0.0253397 DATP + 0.0261638 DCTP + 0.0261638 DGTP + 0.0253397 DTTP + 0.000215957 Flavin adenine dinucleotide oxidized + 0.00650293 Fe2+ + 0.00756142 Fe3+ + 0.254849 L-Glutamine + 0.254849 L-Glutamate + 0.59329 Glycine + 0.208303 GTP + 47.0666 H2O + 0.0917461 L-Histidine + 0.281354 L-Isoleucine + 0.189029 Potassium + 0.436303 L-Leucine + 0.332324 L-Lysine + 0.148832 L-Methionine + 0.00840103 Magnesium + 0.000215957 5,10-Methylenetetrahydrofolate + 0.000669178 Mn2+ + 9.68419e-05 Menaquinol 8 + 0.00177318 Nicotinamide adenine dinucleotide + 0.000432883 Nicotinamide adenine dinucleotide phosphate + 0.179414 L-Phenylalanine + 0.214074 L-Proline + 0.000215957 Pyridoxal 5'-phosphate + 0.000215957 Riboflavin + 0.208977 L-Serine + 0.004201 Sulfate + 0.000215957 5,6,7,8-Tetrahydrofolate + 0.000215957 Thiamine diphosphate + 0.245675 L-Threonine + 0.0550478 L-Tryptophan + 0.133541 L-Tyrosine + 0.0968419 Undecaprenyl-diphospho-N-acetylmuramoyl-(N-acetylglucosamine)-L-ala-D-glu-meso-2,6-diaminopimeloyl-D-ala-D-ala + 0.139553 UTP + 0.409798 L-Valine + 0.000330231 Zinc => 52.2462 ADP + 52.2462 H+ + 52.242 Phosphate + 0.749462 Diphosphate